Alpha-ribazole biosynthesis in Vibrio toranzoniae

Class: Nucleoside biosynthesis. Proteins placed by automatic annotation (unreviewed entries).

Sub-pathway: alpha-ribazole from 5,6-dimethylbenzimidazole
Step 1 of 2: nicotinate-nucleotide--dimethylbenzimidazole phosphoribosyltransferase (EC 2.4.2.21). Genes: cobT (APQ14_06035, A0A109D9A2)
  5,6-dimethylbenzimidazole + nicotinate beta-D-ribonucleotide = alpha-ribazole 5'-phosphate + nicotinate + H(+) [RHEA:11196]
